UMP biosynthesis via salvage pathway in Loktanella fryxellensis

Class: Pyrimidine metabolism. Proteins placed by automatic annotation (unreviewed entries).

Sub-pathway: UMP from uracil
Step 1 of 1: uracil phosphoribosyltransferase (EC 2.4.2.9). Genes: upp (SAMN04488003_101287, A0A1H7YS41)
  UMP + diphosphate = 5-phospho-alpha-D-ribose 1-diphosphate + uracil [RHEA:13017]
